A KEGG organism pathway
Organism: Flavobacterium soyae (Prokaryotes > Bacteria > Bacteroidota > Flavobacterium)
Projected from a reference pathway through KEGG orthologs, so not all of it need apply to this organism.
Only part of this genome's gene assignments is listed here.

[Genes]
* rplA (AABD74_09970): large subunit ribosomal protein L1 [K02863]
* rplJ (AABD74_09975): large subunit ribosomal protein L10 [K02864]
* rplK (AABD74_09965): large subunit ribosomal protein L11 [K02867]
* rplN (AABD74_01945): large subunit ribosomal protein L14 [K02874]
* rplO (AABD74_01900): large subunit ribosomal protein L15 [K02876]
* rplP (AABD74_01960): large subunit ribosomal protein L16 [K02878]
* rplQ (AABD74_01860): large subunit ribosomal protein L17 [K02879]
* rplR (AABD74_01915): large subunit ribosomal protein L18 [K02881]
* rplT (AABD74_00160): large subunit ribosomal protein L20 [K02887]
* rplU (AABD74_07515): large subunit ribosomal protein L21 [K02888]
* rplV (AABD74_01970): large subunit ribosomal protein L22 [K02890]
* rplW (AABD74_01985): large subunit ribosomal protein L23 [K02892]
* rplX (AABD74_01940): large subunit ribosomal protein L24 [K02895]
* rpmA (AABD74_07520): large subunit ribosomal protein L27 [K02899]
* rpmB (AABD74_21800): large subunit ribosomal protein L28 [K02902]
* rpmC (AABD74_01955): large subunit ribosomal protein L29 [K02904]
* rplC (AABD74_01995): large subunit ribosomal protein L3 [K02906]
* rpmD (AABD74_01905): large subunit ribosomal protein L30 [K02907]
* rpmF (AABD74_03115): large subunit ribosomal protein L32 [K02911]
* rpmG (AABD74_21795): large subunit ribosomal protein L33 [K02913]
* rpmH (AABD74_00555): large subunit ribosomal protein L34 [K02914]
* rpmI (AABD74_00155): large subunit ribosomal protein L35 [K02916]
* ykgO (AABD74_01885): large subunit ribosomal protein L36 [K02919]
* rplE (AABD74_01935): large subunit ribosomal protein L5 [K02931]
* rplL (AABD74_09980): large subunit ribosomal protein L7/L12 [K02935]
* rplI (AABD74_13630): large subunit ribosomal protein L9 [K02939]
* rpsA (AABD74_16790): small subunit ribosomal protein S1 [K02945]
* rpsK (AABD74_01875): small subunit ribosomal protein S11 [K02948]
* rpsL (AABD74_02015): small subunit ribosomal protein S12 [K02950]
* rpsM (AABD74_01880): small subunit ribosomal protein S13 [K02952]
* rpsN (AABD74_01930): small subunit ribosomal protein S14 [K02954]
* rpsO (AABD74_07025): small subunit ribosomal protein S15 [K02956]
* AABD74_06330: 30S ribosomal protein S16 [K02959]
* rpsQ (AABD74_01950): small subunit ribosomal protein S17 [K02961]
* rpsR (AABD74_13625): small subunit ribosomal protein S18 [K02963]
* rpsS (AABD74_01975): small subunit ribosomal protein S19 [K02965]
* rpsB (AABD74_07860): small subunit ribosomal protein S2 [K02967]
* rpsU (AABD74_09915): small subunit ribosomal protein S21 [K02970]
* rpsC (AABD74_01965): small subunit ribosomal protein S3 [K02982]
* rpsD (AABD74_01870): small subunit ribosomal protein S4 [K02986]
* rpsE (AABD74_01910): small subunit ribosomal protein S5 [K02988]
* rpsF (AABD74_13620): small subunit ribosomal protein S6 [K02990]
* rpsG (AABD74_02010): small subunit ribosomal protein S7 [K02992]
* rpsH (AABD74_01925): small subunit ribosomal protein S8 [K02994]
* rpsI (AABD74_07865): small subunit ribosomal protein S9 [K02996]

This pathway is Ribosome - Flavobacterium soyae.
KEGG pathway fsf03010
Class: Genetic Information Processing > Translation
